Organism: Fonsecaea erecta. Proteins placed by automatic annotation (unreviewed entries).

Sub-pathway: dUMP from dCTP (dUTP route)
Step 2 of 2: dUTP diphosphatase (EC 3.6.1.23). Genes: AYL99_11091 (A0A178Z634)
  dUTP + H2O = dUMP + diphosphate + H(+) [RHEA:10248]

Pathway: dUMP biosynthesis (pyrimidine metabolism) in Fonsecaea erecta.
